Pathway: Steroid degradation - Oceanobacillus oncorhynchi
KEGG pathway oon00984
Organism: Oceanobacillus oncorhynchi (Prokaryotes > Bacteria > Bacilli > Oceanobacillus)
Genes are placed on KEGG's reference pathway by orthology. The organism may not use every step.
Class: Metabolism > Xenobiotics biodegradation and metabolism

[Reactions]
  Androstenedione => Androsta-1,4-diene-3,17-dione. Androstenedione + Acceptor <=> Androsta-1,4-diene-3,17-dione + Reduced acceptor (R09884, EC 1.3.99.4). Catalysed by 3-oxosteroid 1-dehydrogenase: NP440_04450.
  5-Androstene-3,17-dione <=> Androstenedione (R09955, EC 5.3.3.1). Catalysed by steroid Delta-isomerase: NP440_18950.
